Hyaluronan biosynthesis in Manacus vitellinus

Class: Glycan biosynthesis. Proteins placed by automatic annotation (unreviewed entries).

Member: hyaluronan synthase (EC 2.4.1.212). Genes: N305_13287 (A0A093PXV0)
  N-acetyl-beta-D-glucosaminyl-(1->4)-[hyaluronan](n) + UDP-alpha-D-glucuronate = [hyaluronan](n+1) + UDP + H(+) [RHEA:12528]
  [hyaluronan](n) + UDP-N-acetyl-alpha-D-glucosamine = N-acetyl-beta-D-glucosaminyl-(1->4)-[hyaluronan](n) + UDP + H(+) [RHEA:20465]
